# Hereditary Motor and Sensory Neuropathy, Okinawa Type

Organism: Mus musculus
Source: Rat Genome Database disease ontology annotations
Evidence codes: ISO sequence orthology

Genes annotated directly (1):
- Tfg (Trk-fused gene): ISO from CTD; ISO from OMIM; ISO from ClinVar PMID:17576681

Identifier: DOID:9001905
Synonyms: hereditary motor and sensory neuropathy, proximal type; HMSNO; HMSNP
Parent terms: is a motor peripheral neuropathy
